Protein translocation > mitochondrion > outer mitochondrion membrane SAM insertion system > component Metaxin
Aegilops tauschii, MapMan bin assignment (PLAZA 5.0)

Identifier: 23.2.2.2
Parent bin: Protein translocation > mitochondrion > outer mitochondrion membrane SAM insertion system

Genes assigned to this bin (1):
- AET7Gv20330300
